Organism: Neorickettsia risticii str. Illinois. Proteins placed by automatic annotation (unreviewed entries).

Sub-pathway: FAD from FMN
Step 1 of 1: FAD synthase (EC 2.7.7.2); riboflavin kinase (EC 2.7.1.26). Genes: ribF (NRI_0038, C6V3S0)
  FMN + ATP + H(+) = FAD + diphosphate [RHEA:17237]
  riboflavin + ATP = FMN + ADP + H(+) [RHEA:14357]

Pathway: FAD biosynthesis (cofactor biosynthesis) in Neorickettsia risticii str. Illinois.
